Organism: Beta vulgaris subsp. vulgaris
Source: MapMan bin assignment (MapMan store resource 534)

Genes assigned to this bin (1):
- bv5_110570_mxpr

MapMan bin: Protein biosynthesis > ribosome biogenesis > large ribosomal subunit (LSU) > LSU processome > pre-60S ribosomal subunit nuclear assembly > assembly factor (NSA1)
Identifier: 17.1.2.2.1.3
Parent bin: Protein biosynthesis > ribosome biogenesis > large ribosomal subunit (LSU) > LSU processome > pre-60S ribosomal subunit nuclear assembly
